Pathway: Streptomycin biosynthesis - Phoxinus phoxinus (Eurasian minnow)
KEGG pathway pphx00521
Organism: Phoxinus phoxinus (Eurasian minnow)
Derived from the reference map by orthology, which does not show that the pathway is active here.
Only part of this genome's gene assignments is listed here.
Class: Metabolism > Biosynthesis of other secondary metabolites

Reactions
  D-Glucose 1-phosphate <=> D-Glucose 6-phosphate (R08639, EC 5.4.2.2). Catalysed by phosphoglucomutase: LOC306998275 (306998275), pgm1 (307007164).
  D-Glucose 6-phosphate <=> 1D-myo-Inositol 3-phosphate (R07324, EC 5.5.1.4). Catalysed by myo-inositol-1-phosphate synthase: LOC306998716 (306998716).
  1D-myo-Inositol 3-phosphate => myo-Inositol. 1D-myo-Inositol 3-phosphate + H2O <=> myo-Inositol + Orthophosphate (R01187, EC 3.1.3.25). Catalysed by myo-inositol-1(or 4)-monophosphatase: impa2 (306992965), impa1 (306998072).
  D-Glucose => D-Glucose 6-phosphate. ATP + D-Glucose <=> ADP + D-Glucose 6-phosphate (R00299, EC 2.7.1.1). Catalysed by hexokinase: hk2 (306995685), hkdc1 (307010335), hk1 (307010336).
